A KEGG organism pathway
Organism: Mesoplasma entomophilum (Prokaryotes > Bacteria > Mycoplasmatota > Mesoplasma)
The steps and any description are KEGG's general ones. This genome's genes are matched to them by orthology.
Only part of this genome's gene assignments is listed here.

[Genes]
CS528_00560: F0F1 ATP synthase subunit A [K02108]
atpF (CS528_00570): F-type H+-transporting ATPase subunit b [K02109]
atpE (CS528_00565): F-type H+-transporting ATPase subunit c [K02110]
atpD (CS528_00590): F-type H+/Na+-transporting ATPase subunit beta [K02112; EC 7.1.2.2, 7.2.2.1]
atpH (CS528_00575): F-type H+-transporting ATPase subunit delta [K02113]
CS528_00595: hypothetical protein [K02114]

Name of this pathway: Oxidative phosphorylation - Mesoplasma entomophilum
KEGG pathway ment00190
Class: Metabolism > Energy metabolism

[Modules complete in this genome]
F-type ATPase, prokaryotes and chloroplasts (M00157)
